Organism: Monilinia laxa. Proteins placed by automatic annotation (unreviewed entries).

Member: glycogen(starch) synthase (EC 2.4.1.11). Genes: EYC80_007992 (A0A5N6JVG5)
  [(1->4)-alpha-D-glucosyl](n) + UDP-alpha-D-glucose = [(1->4)-alpha-D-glucosyl](n+1) + UDP + H(+) [RHEA:18549]
Other members. Genes: EYC80_007981 (A0A5N6JT38), EYC80_009171 (A0A5N6K2N3)

Pathway: glycogen biosynthesis (glycan biosynthesis) in Monilinia laxa.
